Organism: Elaeis guineensis
Source: MapMan bin assignment (PLAZA 5.0)

Genes assigned to this bin (1):
- p5.00_sc00508_p0004

MapMan bin: Amino acid metabolism > degradation > arginine > arginase
Identifier: 4.2.1.1
Parent bin: Amino acid metabolism > degradation > arginine
